Organism: Boechera stricta
Source: PlantRegMap
Method: promoter motif matches that lie in conserved elements or pass the FunTFBS conservation filter

Targets with a functional binding site (FunTFBS) (111):
Bostr.0124s0133, Bostr.0556s0044, Bostr.0556s0197, Bostr.0556s0402, Bostr.0568s0045, Bostr.0568s0254, Bostr.0568s0372, Bostr.0597s0103, Bostr.0597s0122, Bostr.10040s0029, Bostr.10199s0077, Bostr.10273s0109, Bostr.10273s0231, Bostr.10273s0360, Bostr.10273s0469, Bostr.1040s0058, Bostr.11793s0004, Bostr.11793s0036, Bostr.11793s0037, Bostr.12659s0367, Bostr.13083s0068, Bostr.13129s0215, Bostr.13129s0353, Bostr.13158s0272, Bostr.13175s0055,
Bostr.14419s0061, Bostr.14419s0062, Bostr.1460s0015, Bostr.1460s0056, Bostr.1460s0188, Bostr.1460s0189, Bostr.15697s0157, Bostr.15774s0239, Bostr.17584s0010, Bostr.18351s0223, Bostr.18473s0194, Bostr.19046s0013, Bostr.19424s0389, Bostr.19424s0697, Bostr.19424s0725, Bostr.20055s0058, Bostr.20129s0495, Bostr.20129s0535, Bostr.20903s0009, Bostr.20903s0010, Bostr.20903s0053, Bostr.20903s0101, Bostr.2128s0061, Bostr.22252s0002, Bostr.22252s0305,
Bostr.23794s0054, Bostr.24513s0101, Bostr.24513s0138, Bostr.25219s0297, Bostr.25219s0341, Bostr.25463s0161, Bostr.2570s0258, Bostr.25993s0006, Bostr.26527s0045, Bostr.26527s0211, Bostr.26675s0154, Bostr.26675s0233, Bostr.26675s0294, Bostr.26833s0447, Bostr.26833s0527, Bostr.26833s0528, Bostr.26833s0938, Bostr.26959s0011, Bostr.27895s0035, Bostr.27991s0196, Bostr.28243s0025, Bostr.28625s0297, Bostr.28625s0320, Bostr.2902s0188, Bostr.2902s0231,
Bostr.29223s0112, Bostr.29344s0006, Bostr.29514s0047, Bostr.29827s0058, Bostr.29827s0295, Bostr.30057s0024, Bostr.30275s0240, Bostr.30275s0288, Bostr.3359s0020, Bostr.3359s0106, Bostr.3640s0016, Bostr.3640s0020, Bostr.3640s0115, Bostr.4825s0017, Bostr.5022s0153, Bostr.6251s0075, Bostr.6251s0103, Bostr.6864s0031, Bostr.6864s0128, Bostr.6864s0138, Bostr.6864s0239, Bostr.7128s0277, Bostr.7128s0278, Bostr.7128s0376, Bostr.7128s0461,
Bostr.7128s0595, Bostr.7128s0701, Bostr.7365s0062, Bostr.7867s0521, Bostr.7867s0653, Bostr.7867s0830, Bostr.7867s0831, Bostr.7867s0931, Bostr.7867s0949, Bostr.7867s1146, Bostr.7903s0136

Targets with a motif in a conserved element (802):
Bostr.6769s0006 Bostr.0556s0331 Bostr.3640s0088 Bostr.12659s0120 Bostr.2570s0241 Bostr.26675s0217 Bostr.10273s0479 Bostr.13129s0362 Bostr.7903s0005 Bostr.30275s0215 Bostr.29827s0198 Bostr.4825s0015 Bostr.23794s0353 Bostr.6251s0161 Bostr.12659s0029 Bostr.25219s0511 Bostr.3640s0049 Bostr.7128s0024 Bostr.26675s0122 Bostr.0597s0098 Bostr.23794s0739 Bostr.13671s0258 Bostr.30275s0262 Bostr.27895s0164 Bostr.7867s1407
Bostr.0568s0270 Bostr.0568s0373 Bostr.26675s0060 Bostr.25993s0454 Bostr.2128s0047 Bostr.30275s0421 Bostr.25219s0113 Bostr.26833s0141 Bostr.18473s0159 Bostr.19424s1124 Bostr.13671s0048 Bostr.25542s0018 Bostr.7128s0287 Bostr.2128s0084 Bostr.1460s0029 Bostr.0124s0066 Bostr.20129s0538 Bostr.0597s0120 Bostr.26959s0405 Bostr.26833s0260 Bostr.0697s0153 Bostr.29223s0145 Bostr.16335s0073 Bostr.7867s1330 Bostr.29344s0018
Bostr.12659s0009 Bostr.26833s0737 Bostr.1460s0135 Bostr.7867s1135 Bostr.12659s0302 Bostr.3640s0167 Bostr.20129s0119 Bostr.0124s0172 Bostr.7365s0057 Bostr.13158s0151 Bostr.29246s0042 Bostr.23794s0266 Bostr.13671s0465 Bostr.18351s0061 Bostr.26833s0509 Bostr.15697s0382 Bostr.7867s1139 Bostr.20129s0066 Bostr.19424s0660 Bostr.12863s0002 Bostr.7867s0977 Bostr.6251s0120 Bostr.13129s0255 Bostr.25993s0243 Bostr.9345s0013
Bostr.7867s1034 Bostr.2199s0002 Bostr.7903s0144 Bostr.2570s0244 Bostr.23794s0708 Bostr.0899s0003 Bostr.7200s0024 Bostr.30275s0416 Bostr.25542s0035 Bostr.13671s0071 Bostr.13175s0021 Bostr.25219s0309 Bostr.15860s0005 Bostr.25463s0102 Bostr.13175s0031 Bostr.0568s0439 Bostr.13671s0458 Bostr.26527s0192 Bostr.24513s0128 Bostr.0568s0322 Bostr.19424s0848 Bostr.0124s0179 Bostr.28625s0295 Bostr.7128s0021 Bostr.22252s0278
Bostr.19424s0427 Bostr.20505s0181 Bostr.26675s0437 Bostr.29044s0055 Bostr.20505s0132 Bostr.0556s0004 Bostr.3288s0025 Bostr.3148s0037 Bostr.25993s0077 Bostr.4824s0054 Bostr.23794s0476 Bostr.26833s0088 Bostr.30275s0214 Bostr.9345s0033 Bostr.2902s0366 Bostr.11793s0043 Bostr.18351s0034 Bostr.15697s0451 Bostr.0697s0021 Bostr.2128s0040 Bostr.25542s0200 Bostr.22157s0057 Bostr.19424s0360 Bostr.25542s0177 Bostr.25219s0258
Bostr.5022s0040 Bostr.19424s0424 Bostr.13158s0196 Bostr.19424s0210 Bostr.20505s0042 Bostr.22252s0131 Bostr.25219s0117 Bostr.16335s0074 Bostr.26959s0173 Bostr.7867s0883 Bostr.29827s0034 Bostr.26959s0232 Bostr.0556s0718 Bostr.7867s0656 Bostr.12722s0030 Bostr.26527s0041 Bostr.29223s0127 Bostr.3640s0175 Bostr.3148s0269 Bostr.7128s0576 Bostr.7903s0176 Bostr.2902s0364 Bostr.28625s0153 Bostr.25993s0067 Bostr.20129s0536
Bostr.20129s0446 Bostr.3148s0270 Bostr.9345s0051 Bostr.0568s0068 Bostr.6251s0164 Bostr.30275s0406 Bostr.18473s0369 Bostr.1460s0153 Bostr.12659s0010 Bostr.26527s0185 Bostr.1601s0004 Bostr.24399s0036 Bostr.25993s0224 Bostr.23794s0569 Bostr.3640s0050 Bostr.6251s0130 Bostr.10689s0130 Bostr.3877s0063 Bostr.13129s0363 Bostr.28625s0215 Bostr.20129s0090 Bostr.25460s0003 Bostr.2618s0041 Bostr.6758s0075 Bostr.15774s0069
Bostr.6251s0051 Bostr.0597s0171 Bostr.15697s0229 Bostr.25993s0372 Bostr.1460s0134 Bostr.7128s0034 Bostr.24513s0153 Bostr.7867s0927 Bostr.7128s0270 Bostr.19424s0120 Bostr.22252s0164 Bostr.9345s0064 Bostr.7867s0575 Bostr.25993s0223 Bostr.19424s1076 Bostr.25219s0383 Bostr.29827s0237 Bostr.7867s0976 Bostr.4824s0069 Bostr.8819s0058 Bostr.28625s0293 Bostr.1460s0031 Bostr.25219s0094 Bostr.12659s0275 Bostr.23794s0162
Bostr.10273s0252 Bostr.22157s0133 Bostr.25219s0276 Bostr.20129s0533 Bostr.30057s0013 Bostr.19424s0316 Bostr.26833s0712 Bostr.25219s0509 Bostr.22252s0060 Bostr.30057s0063 Bostr.23794s0608 Bostr.25219s0337 Bostr.7867s1597 Bostr.26675s0346 Bostr.10273s0064 Bostr.26959s0087 Bostr.29223s0082 Bostr.2199s0015 Bostr.7867s0532 Bostr.26326s0094 Bostr.7867s1261 Bostr.26675s0059 Bostr.0124s0138 Bostr.22252s0288 Bostr.7128s0129
Bostr.7128s0590 Bostr.23794s0464 Bostr.1460s0072 Bostr.26959s0005 Bostr.2983s0144 Bostr.15697s0423 Bostr.0568s0384 Bostr.7128s0457 Bostr.19424s0255 Bostr.12659s0100 Bostr.7867s1393 Bostr.7867s0470 Bostr.1460s0194 Bostr.7128s0022 Bostr.28625s0292 Bostr.0568s0510 Bostr.12659s0198 Bostr.7867s0205 Bostr.20129s0063 Bostr.7365s0046 Bostr.10273s0471 Bostr.18473s0362 Bostr.27991s0216 Bostr.5325s0009 Bostr.12659s0243
Bostr.25993s0367 Bostr.18473s0066 Bostr.19424s0991 Bostr.2902s0156 Bostr.18473s0299 Bostr.1460s0110 Bostr.27991s0063 Bostr.23794s0528 Bostr.4824s0045 Bostr.26326s0104 Bostr.22252s0295 Bostr.12659s0312 Bostr.10040s0241 Bostr.13129s0500 Bostr.7128s0067 Bostr.19424s0990 Bostr.7867s1398 Bostr.13129s0162 Bostr.6251s0127 Bostr.19424s0359 Bostr.3877s0058 Bostr.7128s0393 Bostr.7867s1509 Bostr.0556s0235 Bostr.2618s0031
Bostr.26959s0267 Bostr.3640s0100 Bostr.13671s0242 Bostr.15697s0088 Bostr.0556s0414 Bostr.22252s0322 Bostr.7867s1406 Bostr.20903s0062 Bostr.7128s0252 Bostr.0124s0038 Bostr.2570s0095 Bostr.26675s0039 Bostr.12302s0164 Bostr.25219s0120 Bostr.18473s0347 Bostr.25542s0160 Bostr.25219s0273 Bostr.7128s0607 Bostr.18351s0341 Bostr.15697s0186 Bostr.26527s0205 Bostr.13404s0004 Bostr.5325s0043 Bostr.23794s0203 Bostr.2021s0123
Bostr.7867s0212 Bostr.10040s0104 Bostr.19424s0788 Bostr.6864s0169 Bostr.5763s0055 Bostr.22252s0273 Bostr.20129s0506 Bostr.7867s0633 Bostr.18473s0046 Bostr.20903s0106 Bostr.3288s0053 Bostr.25542s0230 Bostr.7365s0055 Bostr.7128s0217 Bostr.20910s0012 Bostr.6864s0045 Bostr.7867s1626 Bostr.19424s0957 Bostr.22252s0279 Bostr.16335s0080 Bostr.2570s0220 Bostr.5022s0125 Bostr.0568s0338 Bostr.13083s0047 Bostr.23794s0568
Bostr.9345s0049 Bostr.7903s0072 Bostr.18473s0166 Bostr.6864s0158 Bostr.26833s0707 Bostr.15774s0254 Bostr.7903s0030 Bostr.13671s0174 Bostr.20129s0044 Bostr.26675s0313 Bostr.7200s0061 Bostr.15697s0455 Bostr.19424s0808 Bostr.12302s0141 Bostr.12659s0295 Bostr.2128s0166 Bostr.7128s0398 Bostr.18473s0089 Bostr.26833s0153 Bostr.25993s0004 Bostr.27895s0074 Bostr.28625s0256 Bostr.23794s0018 Bostr.0556s0585 Bostr.9345s0008
Bostr.3359s0030 Bostr.10273s0443 Bostr.13208s0005 Bostr.20041s0002 Bostr.2021s0109 Bostr.18473s0334 Bostr.26833s0406 Bostr.16335s0085 Bostr.0597s0114 Bostr.27991s0013 Bostr.1460s0156 Bostr.2902s0162 Bostr.19046s0078 Bostr.26675s0124 Bostr.13129s0343 Bostr.0568s0320 Bostr.28243s0005 Bostr.2570s0055 Bostr.13158s0353 Bostr.9345s0043 Bostr.15774s0253 Bostr.7867s0942 Bostr.25219s0299 Bostr.10040s0196 Bostr.25463s0156
Bostr.30275s0476 Bostr.7867s1036 Bostr.7903s0159 Bostr.13129s0163 Bostr.25463s0354 Bostr.23794s0598 Bostr.23794s0649 Bostr.29827s0122 Bostr.19424s0200 Bostr.15697s0026 Bostr.3640s0150 Bostr.13129s0155 Bostr.20129s0158 Bostr.0556s0526 Bostr.15697s0450 Bostr.26675s0193 Bostr.29223s0040 Bostr.5022s0010 Bostr.3288s0169 Bostr.13671s0054 Bostr.19424s0137 Bostr.28625s0178 Bostr.30275s0023 Bostr.10273s0333 Bostr.15697s0115
Bostr.7128s0025 Bostr.24513s0112 Bostr.20055s0076 Bostr.7867s0160 Bostr.26675s0037 Bostr.0124s0013 Bostr.0597s0133 Bostr.25993s0506 Bostr.10273s0218 Bostr.1040s0023 Bostr.13175s0015 Bostr.9017s0012 Bostr.0568s0024 Bostr.27991s0078 Bostr.25993s0510 Bostr.19424s0450 Bostr.3640s0014 Bostr.7128s0363 Bostr.7867s0988 Bostr.28625s0032 Bostr.2570s0249 Bostr.25993s0298 Bostr.5022s0068 Bostr.29223s0123 Bostr.23794s0202
Bostr.22252s0107 Bostr.0568s0144 Bostr.19424s0740 Bostr.15697s0085 Bostr.0568s0541 Bostr.13158s0263 Bostr.2128s0056 Bostr.19424s0139 Bostr.7903s0130 Bostr.30275s0373 Bostr.24513s0132 Bostr.10689s0008 Bostr.26527s0336 Bostr.15774s0059 Bostr.5763s0014 Bostr.2128s0171 Bostr.7921s0001 Bostr.18351s0423 Bostr.26833s0304 Bostr.26833s0650 Bostr.25219s0124 Bostr.30275s0162 Bostr.20129s0001 Bostr.19424s0916 Bostr.18351s0073
Bostr.24399s0001 Bostr.26833s0338 Bostr.3640s0166 Bostr.15697s0187 Bostr.28625s0190 Bostr.7903s0069 Bostr.2902s0042 Bostr.12659s0242 Bostr.7128s0164 Bostr.3359s0165 Bostr.3640s0040 Bostr.7128s0472 Bostr.25463s0247 Bostr.18351s0027 Bostr.7867s0208 Bostr.26675s0347 Bostr.25463s0394 Bostr.7867s1423 Bostr.18473s0348 Bostr.0568s0490 Bostr.29223s0015 Bostr.23794s0087 Bostr.2570s0160 Bostr.7867s1157 Bostr.19424s0677
Bostr.7867s1209 Bostr.0697s0105 Bostr.12659s0002 Bostr.18351s0379 Bostr.28625s0179 Bostr.13129s0117 Bostr.23794s0597 Bostr.25219s0262 Bostr.4824s0055 Bostr.0568s0509 Bostr.3359s0134 Bostr.6864s0196 Bostr.18473s0032 Bostr.13671s0257 Bostr.2570s0053 Bostr.15697s0162 Bostr.26833s0587 Bostr.28625s0149 Bostr.0568s0003 Bostr.0556s0320 Bostr.26527s0040 Bostr.30275s0475 Bostr.0568s0139 Bostr.13671s0313 Bostr.3359s0042
Bostr.10040s0205 Bostr.3148s0258 Bostr.23794s0352 Bostr.0597s0175 Bostr.22157s0083 Bostr.29827s0082 Bostr.12659s0284 Bostr.26675s0208 Bostr.29246s0007 Bostr.7867s1403 Bostr.0556s0733 Bostr.10273s0431 Bostr.2902s0165 Bostr.0556s0348 Bostr.2983s0150 Bostr.25993s0293 Bostr.26833s0134 Bostr.7128s0691 Bostr.19424s0105 Bostr.13158s0354 Bostr.26833s0900 Bostr.7903s0062 Bostr.18473s0075 Bostr.26527s0050 Bostr.7128s0138
Bostr.11568s0020 Bostr.26959s0233 Bostr.25219s0393 Bostr.1040s0011 Bostr.2199s0018 Bostr.3359s0110 Bostr.18351s0255 Bostr.10040s0028 Bostr.2392s0048 Bostr.0556s0123 Bostr.26527s0131 Bostr.7128s0137 Bostr.20129s0541 Bostr.13129s0490 Bostr.7867s0689 Bostr.19424s0361 Bostr.2983s0172 Bostr.7305s0031 Bostr.2570s0005 Bostr.29044s0110 Bostr.10273s0462 Bostr.7867s0975 Bostr.20903s0065 Bostr.20129s0528 Bostr.29344s0001
Bostr.6864s0036 Bostr.0597s0041 Bostr.12302s0083 Bostr.7867s0608 Bostr.22252s0178 Bostr.4824s0071 Bostr.21942s0016 Bostr.0556s0067 Bostr.10689s0119 Bostr.7128s0066 Bostr.10689s0064 Bostr.23794s0170 Bostr.19424s0842 Bostr.25993s0570 Bostr.19424s0493 Bostr.29827s0159 Bostr.6864s0048 Bostr.0597s0010 Bostr.25993s0274 Bostr.10199s0140 Bostr.18473s0093 Bostr.22252s0189 Bostr.0556s0328 Bostr.23794s0607 Bostr.13671s0208
Bostr.6864s0069 Bostr.7128s0016 Bostr.0556s0182 Bostr.7867s0943 Bostr.24399s0014 Bostr.29223s0136 Bostr.6864s0233 Bostr.0556s0066 Bostr.24399s0070 Bostr.1460s0201 Bostr.2570s0067 Bostr.26675s0384 Bostr.0697s0152 Bostr.6251s0057 Bostr.2570s0161 Bostr.12722s0036 Bostr.22252s0127 Bostr.30275s0185 Bostr.0568s0395 Bostr.9345s0019 Bostr.19424s0851 Bostr.0568s0475 Bostr.13175s0101 Bostr.25993s0371 Bostr.2570s0038
Bostr.26959s0186 Bostr.19424s0526 Bostr.3288s0214 Bostr.15697s0160 Bostr.18473s0101 Bostr.23794s0474 Bostr.0568s0168 Bostr.2128s0154 Bostr.19424s0908 Bostr.5022s0107 Bostr.18351s0033 Bostr.8705s0001 Bostr.7128s0477 Bostr.23794s0531 Bostr.25993s0174 Bostr.19046s0026 Bostr.0697s0077 Bostr.15697s0196 Bostr.7903s0070 Bostr.7305s0083 Bostr.10689s0042 Bostr.0556s0611 Bostr.1460s0021 Bostr.13129s0483 Bostr.18473s0319
Bostr.7128s0130 Bostr.0556s0682 Bostr.29223s0050 Bostr.19424s0969 Bostr.2983s0205 Bostr.0568s0149 Bostr.25542s0003 Bostr.17016s0004 Bostr.25219s0003 Bostr.7867s1299 Bostr.9638s0049 Bostr.23794s0613 Bostr.20505s0075 Bostr.26527s0391 Bostr.0124s0014 Bostr.26527s0363 Bostr.23794s0525 Bostr.25993s0321 Bostr.28243s0060 Bostr.0124s0181 Bostr.12659s0212 Bostr.25993s0366 Bostr.2983s0110 Bostr.13083s0066 Bostr.5022s0131
Bostr.3148s0142 Bostr.13129s0092 Bostr.19424s0534 Bostr.18351s0422 Bostr.7867s0634 Bostr.25993s0444 Bostr.25993s0443 Bostr.26326s0041 Bostr.7867s1611 Bostr.18351s0012 Bostr.7128s0153 Bostr.13158s0140 Bostr.2570s0123 Bostr.20129s0296 Bostr.13158s0182 Bostr.2902s0356 Bostr.10199s0101 Bostr.10273s0168 Bostr.18473s0090 Bostr.10199s0118 Bostr.10273s0097 Bostr.20505s0189 Bostr.3288s0082 Bostr.13218s0001 Bostr.23794s0351
Bostr.25219s0344 Bostr.7128s0251 Bostr.20129s0191 Bostr.22252s0264 Bostr.26675s0436 Bostr.13671s0387 Bostr.26675s0004 Bostr.26959s0404 Bostr.6864s0165 Bostr.19424s0705 Bostr.20129s0445 Bostr.23794s0357 Bostr.22157s0150 Bostr.25542s0036 Bostr.7903s0063 Bostr.26326s0093 Bostr.18351s0187 Bostr.7867s0232 Bostr.13671s0352 Bostr.26527s0277 Bostr.3640s0004 Bostr.19427s0049 Bostr.26527s0081 Bostr.7903s0078 Bostr.0568s0267
Bostr.15654s0008 Bostr.6864s0047 Bostr.7867s0828 Bostr.19424s0196 Bostr.7867s0478 Bostr.22252s0095 Bostr.5325s0105 Bostr.20903s0174 Bostr.7867s0418 Bostr.19424s0347 Bostr.7867s1272 Bostr.7128s0606 Bostr.9345s0057 Bostr.26959s0435 Bostr.7867s1195 Bostr.7128s0552 Bostr.10058s0005 Bostr.19424s1131 Bostr.0568s0146 Bostr.7128s0108 Bostr.30275s0061 Bostr.0597s0009 Bostr.3148s0011 Bostr.22252s0265 Bostr.23794s0422
Bostr.26326s0073 Bostr.5022s0108 Bostr.7128s0258 Bostr.0556s0415 Bostr.0556s0115 Bostr.2902s0372 Bostr.7867s1251 Bostr.13129s0173 Bostr.26833s0399 Bostr.22252s0077 Bostr.25219s0510 Bostr.23997s0009 Bostr.5325s0111 Bostr.22252s0310 Bostr.0556s0008 Bostr.25219s0479 Bostr.29827s0051 Bostr.13129s0172 Bostr.13129s0055 Bostr.0568s0526 Bostr.25993s0060 Bostr.26527s0430 Bostr.20129s0452 Bostr.2128s0006 Bostr.20055s0075
Bostr.2902s0034 Bostr.25219s0336 Bostr.0568s0015 Bostr.0556s0094 Bostr.19424s1077 Bostr.25542s0123 Bostr.10040s0100 Bostr.3359s0164 Bostr.26527s0353 Bostr.3288s0168 Bostr.13129s0062 Bostr.19424s0829 Bostr.8819s0014 Bostr.0568s0383 Bostr.19424s0789 Bostr.0597s0176 Bostr.15774s0039 Bostr.7867s0513 Bostr.2618s0027 Bostr.20129s0304 Bostr.3148s0124 Bostr.26833s0736 Bostr.19427s0008 Bostr.13158s0319 Bostr.15697s0072
Bostr.0556s0114 Bostr.20505s0070 Bostr.3279s0017 Bostr.26959s0231 Bostr.7867s0489 Bostr.29044s0040 Bostr.20505s0080 Bostr.10273s0284 Bostr.26833s0697 Bostr.3288s0052 Bostr.23794s0262 Bostr.24513s0224 Bostr.26959s0417 Bostr.26833s0864 Bostr.25993s0289 Bostr.19424s1121 Bostr.20129s0120 Bostr.10040s0101 Bostr.20129s0390 Bostr.4824s0062 Bostr.12659s0133 Bostr.7867s0006 Bostr.22252s0274 Bostr.28625s0255 Bostr.22252s0112
Bostr.15774s0223 Bostr.2902s0367

Regulon: Bostr.3148s0125 targets
